CDP-diacylglycerol biosynthesis in Stegodyphus mimosarum

Class: Phospholipid metabolism. Proteins placed by automatic annotation (unreviewed entries).

Sub-pathway: CDP-diacylglycerol from sn-glycerol 3-phosphate
Step 3 of 3: phosphatidate cytidylyltransferase (EC 2.7.7.41). Genes: X975_13346 (A0A087TM97), X975_13347 (A0A087TM98)
  a 1,2-diacyl-sn-glycero-3-phosphate + CTP + H(+) = a CDP-1,2-diacyl-sn-glycerol + diphosphate [RHEA:16229]

Not placed at a step:
Other members. Genes: X975_01825 (A0A087UHJ5)
